Organism: Triticum dicoccoides
Source: MapMan bin assignment (PLAZA 5.0)

Genes assigned to this bin (6):
- TRIDC6AG061300
- TRIDC2AG076510
- LOC119366303 (zinc finger CCCH domain-containing protein 32-like)
- TRIDC1BG020420
- TRIDC1AG013880
- LOC119325737 (zinc finger CCCH domain-containing protein 19-like)

MapMan bin: RNA processing > messenger ribonucleoparticle (mRNP) export > TREX/THO mRNP trafficking complex > regulatory mRNA export factor (ZC11A)
Identifier: 16.10.1.6
Parent bin: RNA processing > messenger ribonucleoparticle (mRNP) export > TREX/THO mRNP trafficking complex
